Riboflavin biosynthesis in Brachypodium distachyon

Class: Cofactor biosynthesis. Proteins placed by automatic annotation (unreviewed entries).

Sub-pathway: 5-amino-6-(D-ribitylamino)uracil from GTP
Step 1 of 4: GTP cyclohydrolase II (EC 3.5.4.25). Genes: LOC100839815 (I1HIQ4), LOC100844595 (I1I7Z6), LOC100836975 (I1IAS5), LOC100832262 (I1IAS6)
  GTP + 4 H2O = 2,5-diamino-6-hydroxy-4-(5-phosphoribosylamino)-pyrimidine + formate + 2 phosphate + 3 H(+) [RHEA:23704]
Step 3 of 4: 5-amino-6-(5-phosphoribosylamino)uracil reductase (EC 1.1.1.193). Genes: LOC100843272 (A0A0Q3FMR2)
  5-amino-6-(5-phospho-D-ribitylamino)uracil + NADP(+) = 5-amino-6-(5-phospho-D-ribosylamino)uracil + NADPH + H(+) [RHEA:17845]
  2,5-diamino-6-hydroxy-4-(5-phosphoribosylamino)-pyrimidine + H2O = 2,5,6-triamino-4-hydroxypyrimidine + D-ribose 5-phosphate [RHEA:23436]
  5-amino-6-(5-phospho-D-ribosylamino)uracil + H2O = 5,6-diaminouracil + D-ribose 5-phosphate [RHEA:55020]
Step 3 of 4: 5-amino-6-(5-phosphoribosylamino)uracil reductase (EC 1.1.1.193). Genes: LOC100843272 (I1I9N6)
  5-amino-6-(5-phospho-D-ribitylamino)uracil + NADP(+) = 5-amino-6-(5-phospho-D-ribosylamino)uracil + NADPH + H(+) [RHEA:17845]
  5-amino-6-(5-phospho-D-ribosylamino)uracil + H2O = 5,6-diaminouracil + D-ribose 5-phosphate [RHEA:55020]
  2,5-diamino-6-hydroxy-4-(5-phosphoribosylamino)-pyrimidine + H2O = 2,5,6-triamino-4-hydroxypyrimidine + D-ribose 5-phosphate [RHEA:23436]
Step 3 of 4. Genes: LOC100843272 (A0A0Q3I0U3)
  2,5-diamino-6-hydroxy-4-(5-phosphoribosylamino)-pyrimidine + H2O = 2,5,6-triamino-4-hydroxypyrimidine + D-ribose 5-phosphate [RHEA:23436]
  5-amino-6-(5-phospho-D-ribosylamino)uracil + H2O = 5,6-diaminouracil + D-ribose 5-phosphate [RHEA:55020]
Step 3 of 4. Genes: LOC100843272 (A0A2K2D2V2)
  5-amino-6-(5-phospho-D-ribosylamino)uracil + H2O = 5,6-diaminouracil + D-ribose 5-phosphate [RHEA:55020]
  2,5-diamino-6-hydroxy-4-(5-phosphoribosylamino)-pyrimidine + H2O = 2,5,6-triamino-4-hydroxypyrimidine + D-ribose 5-phosphate [RHEA:23436]

Sub-pathway: riboflavin from 2-hydroxy-3-oxobutyl phosphate and 5-amino-6-(D-ribitylamino)uracil
Step 1 of 2: 6,7-dimethyl-8-ribityllumazine synthase (EC 2.5.1.78). Genes: LOC100829053 (I1GP05), LOC100845616 (A0A0Q3JP47)
  (2S)-2-hydroxy-3-oxobutyl phosphate + 5-amino-6-(D-ribitylamino)uracil = 6,7-dimethyl-8-(1-D-ribityl)lumazine + phosphate + 2 H2O + H(+) [RHEA:26152]

Not placed at a step:
Other members. Genes: BRADI_1g77370v3 (I1HAH4), LOC100843272 (A0A0Q3FJP7)
